Pathway: Lysosome - Candidatus Planktophila dulcis
KEGG pathway plak04142
Organism: Candidatus Planktophila dulcis (Prokaryotes > Bacteria > Actinomycetota > Planktophila)
The steps and any description are KEGG's general ones. This genome's genes are matched to them by orthology.
Class: Cellular Processes > Transport and catabolism

Lysosomes are membrane-delimited organelles in animal cells serving as the cell's main digestive compartment to which all sorts of macromolecules are delivered for degradation. They contain more than 40 hydrolases in an acidic environment (pH of about 5). After synthesis in the ER, lysosomal enzymes are decorated with mannose-6-phosphate residues, which are recognized by mannose-6-phosphate receptors in the trans-Golgi network. They are packaged into clathrin-coated vesicles and are transported to late endosomes. Substances for digestion are acquired by the lysosomes via a series of processes including endocytosis, phagocytosis, and autophagy.

## Genes
* A1s21155_06615: hexosaminidase [K12373; EC 3.2.1.52]
* A1s21155_02405: beta-mannosidase [K01192; EC 3.2.1.25]
